CRISPR-Cas system in Niastella koreensis GR20-10

Genome GCF_000246855.1 (Bacteroidota); 8 of 46 orthologous groups present.

- Cas3, CRISPR-Cas type I system-associated endonuclease/helicase Cas3 (COG1203): NIAKO_RS23680 (WP_014220987.1, 923 aa)
- Cas2, CRISPR/Cas system-associated endoribonuclease Cas2 (COG1343): NIAKO_RS23665 (WP_014220985.1, 87 aa)
- Cas4, CRISPR/Cas system-associated exonuclease Cas4, RecB family (COG1468): NIAKO_RS23675 (WP_014220986.1, 168 aa)
- Cas1, CRISPR-Cas system-associated integrase Cas1 (COG1518): NIAKO_RS39175 (WP_207622474.1, 74 aa)
- Cas6, CRISPR/Cas system endoribonuclease Cas6, RAMP superfamily (COG1583): NIAKO_RS23700 (WP_014220991.1, 269 aa)
- Cas5, CRISPR/Cas system-associated protein Cas5, RAMP superfamily (COG1688): NIAKO_RS23685 (WP_014220988.1, 258 aa)
- Cas7, CRISPR-Cas system type I effector complex subunit Cas7,  RAMP superfamily (COG3649): NIAKO_RS23690 (WP_014220989.1, 312 aa)
- Cas8b1, CRISPR-Cas system type I-B effector complex large subunit Cas8b1 (COG5938): NIAKO_RS23695 (WP_014220990.1, 635 aa)
Not found in this genome: Csm5 (COG1332), Cmr4 (COG1336), Csm3 (COG1337), Cas10 (COG1353), Cmr1 (COG1367), Csm2 (COG1421), Csx1 (COG1517), Csm4 (COG1567), Cmr6 (COG1604), Cmr3 (COG1769), Cas7 (COG1857), Cas3 (COG2254), Cmr5 (COG3337), Csa3 (COG3415), Cas9 (COG3513), Csm6 (COG4006), Cas4 (COG4343), Cas6a (COG5551), Cas10d (COG5930), Cas12a (COG5931), Cas3f (COG5932), Cas5f (COG5933), Cas6e (COG5934), Cas6f (COG5935), Cas7f (COG5936), Cas8a4 (COG5937), Cas8b2 (COG5939), Cas8b3 (COG5940), Cas8c (COG5941), Cas8e (COG5942), Cas8f (COG5943), Cas8g1 (COG5944), Csb1gr7 (COG5945), Csb5gr5 (COG5946), Csc1gr5 (COG5947), Csc2gr7 (COG5948), Cse2gr11 (COG5949), Csx10gr5 (COG5950)
